parotitis
Mus musculus, Rat Genome Database disease ontology annotations

A parotid disease characterized by the inflammation of one or both parotid glands.

Identifier: DOID:10301
Synonyms: parotiditides; parotiditis; parotitides
Parent terms: is a parotid disease; is a sialadenitis
Child terms with annotated genes: Sjögren-Mikulicz Syndrome (1)
Evidence codes: ISO sequence orthology

Genes annotated directly (2):
- Afg3l2 (AFG3-like AAA ATPase 2): ISO from ClinVar PMID:20725928
- Slc26a3 (solute carrier family 26, member 3): ISO from ClinVar PMID:25741868

Further genes annotated to more specific terms (1):
Gstm1
